MapMan bin: Phytohormone action > signalling peptides > NCRP (non-cysteine-rich-peptide) category > DVL/ROT-peptide activity > DVL/RTFL-precursor polypeptide
Species: Spirodela polyrhiza
Database: MapMan bin assignment (PLAZA 5.0)
Identifier: 11.10.1.6.1
Parent bin: Phytohormone action > signalling peptides > NCRP (non-cysteine-rich-peptide) category > DVL/ROT-peptide activity

Genes assigned to this bin (6):
- Spipo21G0012600
- Spipo8G0062600
- Spipo8G0062700
- Spipo22G0038100
- Spipo14G0004800
- Spipo11G0039500
